Lysine degradation - Tenacibaculum todarodis
KEGG pathway ten00310
Organism: Tenacibaculum todarodis (Prokaryotes > Bacteria > Bacteroidota > Tenacibaculum)
Projected from a reference pathway through KEGG orthologs, so not all of it need apply to this organism.
Only part of this genome's gene assignments is listed here.
Class: Metabolism > Amino acid metabolism

## Reactions
  Glutaryl-CoA => Crotonoyl-CoA. Glutaryl-CoA + Electron-transferring flavoprotein <=> Crotonoyl-CoA + Reduced electron-transferring flavoprotein + CO2 (R02488, EC 1.3.8.6). Catalysed by glutaryl-CoA dehydrogenase: LPB136_11025.
  Acetoacetyl-CoA => Acetyl-CoA. 2 Acetyl-CoA <=> CoA + Acetoacetyl-CoA (R00238, EC 2.3.1.9). Catalysed by acetyl-CoA C-acetyltransferase: LPB136_01365.
  L-2-Aminoadipate 6-semialdehyde <=> L-2-Aminoadipate (R13037). Catalysed by L-aminoadipate-semialdehyde dehydrogenase: LPB136_10645.
  [Dihydrolipoyllysine-residue succinyltransferase] S-glutaryldihydrolipoyllysine => Glutaryl-CoA. Glutaryl-CoA + Enzyme N6-(dihydrolipoyl)lysine <=> CoA + [Dihydrolipoyllysine-residue succinyltransferase] S-glutaryldihydrolipoyllysine (R02571, EC 2.3.1.61). Catalysed by 2-oxoglutarate dehydrogenase E2 component (dihydrolipoamide succinyltransferase): LPB136_06275, LPB136_09865.
  Enzyme N6-(dihydrolipoyl)lysine => Enzyme N6-(lipoyl)lysine. Enzyme N6-(dihydrolipoyl)lysine + NAD+ <=> Enzyme N6-(lipoyl)lysine + NADH + H+ (R07618, EC 1.8.1.4). Catalysed by dihydrolipoyl dehydrogenase: LPB136_05270, LPB136_08400.
  4-Trimethylammoniobutanal => 4-Trimethylammoniobutanoate. 4-Trimethylammoniobutanal + NAD+ + H2O <=> 4-Trimethylammoniobutanoate + NADH + H+ (R03283, EC 1.2.1.3). Catalysed by aldehyde dehydrogenase (NAD+): LPB136_07800.
